Organism: Lophotis ruficrista. Proteins placed by automatic annotation (unreviewed entries).

Sub-pathway: acetoacetate and fumarate from L-phenylalanine
Step 1 of 6: phenylalanine 4-monooxygenase (EC 1.14.16.1). Genes: Pah (LOPRUF_R10808, A0A7K8JSB8)
  (6R)-L-erythro-5,6,7,8-tetrahydrobiopterin + L-phenylalanine + O2 = (4aS,6R)-4a-hydroxy-L-erythro-5,6,7,8-tetrahydrobiopterin + L-tyrosine [RHEA:20273]
Step 2 of 6: tyrosine transaminase (EC 2.6.1.5); aromatic-amino-acid transaminase (EC 2.6.1.57). Genes: Tat (LOPRUF_R03684, A0A7K8K239)
  L-tyrosine + 2-oxoglutarate = 3-(4-hydroxyphenyl)pyruvate + L-glutamate [RHEA:15093]
Step 4 of 6: homogentisate 1,2-dioxygenase (EC 1.13.11.5). Genes: Hgd (LOPRUF_R01834, A0A7K8JKT6)
  homogentisate + O2 = 4-maleylacetoacetate + H(+) [RHEA:15449]
Step 5 of 6: maleylacetoacetate isomerase (EC 5.2.1.2); glutathione transferase (EC 2.5.1.18). Genes: Gstz1 (LOPRUF_R02383, A0A7K8KAW5)
  4-maleylacetoacetate = 4-fumarylacetoacetate [RHEA:14817]
  RX + glutathione = an S-substituted glutathione + a halide anion + H(+) [RHEA:16437]
Step 6 of 6: fumarylacetoacetase (EC 3.7.1.2). Genes: Fah (LOPRUF_R05338, A0A7K8K659)
  4-fumarylacetoacetate + H2O = acetoacetate + fumarate + H(+) [RHEA:10244]

Pathway: L-phenylalanine degradation (amino-acid degradation) in Lophotis ruficrista.
